Pathway: Sulfur relay system - Burkholderiales bacterium YL45
KEGG pathway bbay04122
Organism: Burkholderiales bacterium YL45 (Prokaryotes > Bacteria > Betaproteobacteria > unclassified Burkholderiales)
Projected from a reference pathway through KEGG orthologs, so not all of it need apply to this organism.
Class: Genetic Information Processing > Folding, sorting and degradation

Ubiquitin and ubiquitin-like proteins (Ubls) are signalling messengers that control many cellular functions, such as cell proliferation, apoptosis, and DNA repair. It is suggested that Ub-protein modification evolved from prokaryotic sulfurtransfer systems. Molybdenum cofactor (Moco) and thiamin are sulfur-containing cofactors whose biosynthesis includes a key sulfur transfer step that uses unique sulfur carrier proteins, MoaD and ThiS. Ubiquitin, MoaD, and ThiS are all structurally related proteins whose C-termini are activated through adenylation by homologous E1-like enzymes. s2T biosynthesis may share similar chemistry with Moco and thiamin synthesis. In Saccharomyces cerevisiae, Urm1 and Uba4 function as part of a ubl protein conjugation system, though they have sequence homology to bacterial sulfur-transfer enzymes and the ability to function in sulfur transfer.

[Interactions and regulation (reference wiring, genes placed by orthology)]
  A4V04_13135 [iscS] activates A4V04_05335 [TST].
  A4V04_13135 [iscS] activates A4V04_04980 [tusA].
  A4V04_07405 [moaD] binds A4V04_07410 [moeB].
  A4V04_07405 [moaD] activates A4V04_00335 [MOCS2B].
  A4V04_13135 [iscS] activates A4V04_07410 [moeB].

[Genes]
  A4V04_13135: IscS subfamily cysteine desulfurase [K04487; EC 2.8.1.7]
  A4V04_05335: sulfurtransferase [K01011; EC 2.8.1.1, 2.8.1.2]
  A4V04_04980: hypothetical protein [K04085; EC 2.8.1.-]
  A4V04_12325: tRNA 2-thiouridine(34) synthase MnmA [K00566; EC 2.8.1.13]
  A4V04_00335: molybdenum cofactor biosynthesis protein MoaE [K03635; EC 2.8.1.12]
  A4V04_04795: GTP 3',8-cyclase MoaA [K03639; EC 4.1.99.22]
  A4V04_07405: molybdopterin converting factor subunit 1 [K03636]
  A4V04_07410: molybdopterin biosynthesis protein MoeB [K21029; EC 2.7.7.80]
  A4V04_08515: cyclic pyranopterin monophosphate synthase MoaC [K03637; EC 4.6.1.17]
  A4V04_07180: molybdopterin adenylyltransferase [K03831; EC 2.7.7.75]
